miR-1249-3p (seed CGCCCUU)
Mus musculus, TargetScanHuman 8.0

Members: mmu-miR-1249-3p ACGCCCUUCCCCCCCUUCUUCA

Method: default predictions from seed matches in 3' UTRs; a lower score predicts stronger repression; sites lie in this species' sequence aligned to the human 3' UTR, and genes are matched by the human symbol

Cumulative weighted context++ score -0.4 or lower (4):
- Rbm22 (RNA binding motif protein 22)
- Spocd1 (SPOC domain containing 1)
- Skor1 (SKI family transcriptional corepressor 1)
- Smpd3 (sphingomyelin phosphodiesterase 3, neutral)

Score from -0.4 to -0.2 (3):
Osbp2, Hoxb8, Ephb2

Score weaker than -0.2, or not scored (2):
- Hoxa13 (homeobox A13)
- Nrarp (Notch-regulated ankyrin repeat protein)
